AMP biosynthesis via salvage pathway in Nereida ignava

Class: Purine metabolism. Proteins placed by automatic annotation (unreviewed entries).

Sub-pathway: AMP from ADP
Step 1 of 1: adenylate kinase (EC 2.7.4.3). Genes: adk (NIG5292_01654, A0A0U1NM79)
  AMP + ATP = 2 ADP [RHEA:12973]

Sub-pathway: AMP from adenine
Step 1 of 1: adenine phosphoribosyltransferase (EC 2.4.2.7). Genes: apt (NIG5292_02261, A0A0U1NN88)
  AMP + diphosphate = 5-phospho-alpha-D-ribose 1-diphosphate + adenine [RHEA:16609]
